Pyrimidine metabolism in Varibaculum timonense Marseille P3369
Subsystem of EMBL GEMs Varibaculum timonense Marseille P3369, a genome-scale metabolic model of Varibaculum timonense Marseille P3369. It holds 4 reactions and 4 genes.
The model file names no subsystems; reactions are grouped by the subsystem or pathway that their identifiers have in BiGG, VMH, KEGG or MetaCyc, so a group may be only a fragment of its pathway.

1. DCMP deaminase (DCMPDA), EC 3.5.4.12
   DCMP + H+ + H2O <=> DUMP + Ammonium  (cytosol)
   Genes: WP_080912493.1

2. Pyrimidine-nucleoside phosphorylase (cytosine) (PYNP1), EC 2.4.2.2
   Cytosine + Alpha-D-Ribose 1-phosphate => Cytidine + Phosphate  (cytosol)
   Genes: WP_080914167.1

3. ITP:cytidine 5'-phosphotransferase (ITCY), EC 2.7.1.48
   Cytidine + ITP => CMP + H+ + IDP  (cytosol)
   Genes: WP_080914056.1

4. Uridine kinase (ITP:Uridine) (URIK3), EC 2.7.1.48
   ITP + Uridine => H+ + IDP + UMP  (cytosol)
   Genes: WP_080914056.1 or WP_080914398.1